Glycogen biosynthesis in Sordaria macrospora k-hell

Class: Glycan biosynthesis. Proteins placed by automatic annotation (unreviewed entries).

Member: glycogen(starch) synthase (EC 2.4.1.11). Genes: SMAC_06646 (F7W766)
  [(1->4)-alpha-D-glucosyl](n) + UDP-alpha-D-glucose = [(1->4)-alpha-D-glucosyl](n+1) + UDP + H(+) [RHEA:18549]
Other members. Genes: SMAC_03202 (F7VTY1), SMAC_04163 (F7VZI6)
